Carbohydrate-active enzymes of one genome, by CAZy family (locus or protein name [GenBank protein]).
Glycoside Hydrolases (GH) in 38 proteins; GlycosylTransferases (GT) in 35 proteins; Polysaccharide Lyases (PL) in 1 proteins; Carbohydrate Esterases (CE) in 4 proteins; Carbohydrate-Binding Modules (CBM) in 25 proteins

GH1 (1): IMZ31_06385 [QST01186.1]
GH2 (1): IMZ31_01750 [QST00350.1]
GH4 (1): IMZ31_03075 [QST00571.1]
GH13 (7): IMZ31_04180 [QST00781.1]; IMZ31_05745 [QST01068.1]; IMZ31_05530 [QST01839.1]; IMZ31_11565 (AmyS) [QSS98744.1]; IMZ31_10700 [QSS98580.1]; IMZ31_06040 [QST01121.1]; IMZ31_15845 (TreC) [QSS99529.1]
GH18 (2): IMZ31_20550 [QST02940.1]; IMZ31_09170 [QST01704.1]
GH23 (2): IMZ31_23235 [QST02367.1]; IMZ31_15470 [QST01963.1]
GH27+CBM35+CBM61+GH31 (1): IMZ31_01675 [QST00336.1]
GH30 (1): IMZ31_06390 [QST01187.1]
GH31 (3): IMZ31_12175 [QSS98857.1]; IMZ31_04185 [QST00782.1]; IMZ31_16450 [QST01980.1]
GH32 (3): IMZ31_11770 [QSS98783.1]; IMZ31_02370 [QST00461.1]; IMZ31_11780 [QSS98785.1]
GH65 (1): IMZ31_04195 [QST00784.1]
GH66 (1): IMZ31_16455 [QSS99638.1]
GH68 (1): IMZ31_01780 [QST00356.1]
GH73 (2): IMZ31_20655 [QST02960.1]; IMZ31_16385 [QSS99626.1]
GH161 (1): IMZ31_06395 [QST01851.1]
GHnc (2): IMZ31_12905 [QST01941.1]; IMZ31_05045 [QST01833.1]
GT2 (10): IMZ31_21625 [QST02053.1]; IMZ31_07425 [QST01381.1]; IMZ31_16610 [QSS99667.1]; IMZ31_17230 [QST01990.1]; IMZ31_16170 [QST01973.1]; IMZ31_13855 [QSS99159.1]; IMZ31_05870 [QST01089.1]; IMZ31_16770 [QST01986.1]; IMZ31_16775 [QSS99696.1]; IMZ31_10615 [QSS98564.1]
GT4 (8): IMZ31_17225 [QSS99782.1]; IMZ31_09275 [QST01725.1]; IMZ31_18305 [QSS99984.1]; IMZ31_17340 [QSS99804.1]; IMZ31_17220 [QSS99781.1]; IMZ31_09990 (BshA) [QSS98446.1]; IMZ31_17370 [QSS99809.1]; IMZ31_05070 (PelF) [QST00944.1]
GT5 (2): IMZ31_02520 [QST00488.1]; IMZ31_18460 (GlgA) [QST00013.1]
GT26 (2): IMZ31_19475 [QST02732.1]; IMZ31_17355 [QSS99807.1]
GT28 (1): IMZ31_03220 [QST00600.1]
GT35 (2): IMZ31_02525 [QST00489.1]; IMZ31_18455 [QST00012.1]
GT51 (5): IMZ31_23190 [QST02359.1]; IMZ31_17760 [QSS99883.1]; IMZ31_03970 [QST00741.1]; IMZ31_14375 [QSS99260.1]; IMZ31_09920 [QSS98433.1]
GT119 (4): IMZ31_08060 (SpovE) [QST01496.1]; IMZ31_07825 (FtsW) [QST01452.1]; IMZ31_21210 [QST03070.1]; IMZ31_04485 [QST00836.1]
GT133 (1): IMZ31_17215 [QSS99780.1]
PLnc (1): IMZ31_09300 [QST01889.1]
CE4 (3): IMZ31_02500 (PdaA) [QST00484.1]; IMZ31_08775 [QST01632.1]; IMZ31_00935 (PdaB) [QST00229.1]
CE9 (1): IMZ31_16200 (NagA) [QSS99594.1]
CBM34+GH13 (3): IMZ31_19755 [QST02787.1]; IMZ31_18450 [QST00011.1]; IMZ31_04160 [QST00777.1]
CBM40 (1): IMZ31_23975 [QST02511.1]
CBM41+CBM41+CBM48+GH13 (1): IMZ31_18435 [QST00008.1]
CBM48+GH13 (1): IMZ31_18475 (GlgB) [QST02007.1]
CBM50 (5): IMZ31_23020 [QST02326.1]; IMZ31_20590 [QST02948.1]; IMZ31_06660 [QST01235.1]; IMZ31_13500 (SafA) [QSS99091.1]; IMZ31_03190 (SafA) [QST00594.1]
CBM50+CBM50 (8): IMZ31_21795 [QST02086.1]; IMZ31_21765 [QST02080.1]; IMZ31_15765 [QSS99516.1]; IMZ31_12340 [QSS98885.1]; IMZ31_02385 [QST00463.1]; IMZ31_09500 [QST01767.1]; IMZ31_06265 [QST01163.1]; IMZ31_15760 [QSS99515.1]
CBM50+CBM50+GH18 (2): IMZ31_00160 [QST00099.1]; IMZ31_13590 [QSS99108.1]
CBM96 (1): IMZ31_09305 [QST01730.1]

Name of this entry: Pontibacillus sp. ALD_SL1.